A KEGG organism pathway
Organism: Edaphobacter sp. 12200R-103 (Prokaryotes > Bacteria > Acidobacteriota > Edaphobacter)
The steps and any description are KEGG's general ones. This genome's genes are matched to them by orthology.

Reaction sequence 1 (genes listed for only part of it)
1) D-Glucose 1-phosphate => UDP-glucose. UTP + D-Glucose 1-phosphate <=> Diphosphate + UDP-glucose (R00289, EC 2.7.7.9). Catalysed by UTP--glucose-1-phosphate uridylyltransferase: galU (GWR55_12485).
2) UDP-glucose => Amylose. Reaction R00292. No gene is listed for this step.
3) From the substrate of step 1: D-Glucose 1-phosphate => ADP-glucose. ATP + D-Glucose 1-phosphate <=> Diphosphate + ADP-glucose (R00948, EC 2.7.7.27). Catalysed by glucose-1-phosphate adenylyltransferase: glgC (GWR55_09620).
4) ADP-glucose => Amylose. ADP-glucose + Amylose <=> ADP + Amylose (R02421, EC 2.4.1.21). Catalysed by starch synthase: glgA (GWR55_07325).
5) Amylose <=> Starch (R02110, EC 2.4.1.18). Catalysed by 1,4-alpha-glucan branching enzyme: GWR55_18920.

Reaction sequence 2 (genes listed for only part of it)
1) D-Glucose 1-phosphate => ADP-glucose. Reaction R00948 (glgC), as in step 3 of reaction sequence 1.
2) ADP-glucose => Amylose. Reaction R02421 (glgA), as in step 4 of reaction sequence 1.
3) Amylose => Starch. Reaction R02110 (GWR55_18920), as in step 5 of reaction sequence 1.
4) Starch => Maltodextrin. Reaction R11261. No gene is listed for this step.
5) Maltodextrin <=> 1-alpha-D-[(1->4)-alpha-D-Glucosyl](n-1)-alpha-D-glucopyranoside (R01824, EC 5.4.99.15). Catalysed by (1->4)-alpha-D-glucan 1-alpha-D-glucosylmutase: treY (GWR55_09255).
6) 1-alpha-D-[(1->4)-alpha-D-Glucosyl](n-1)-alpha-D-glucopyranoside => alpha,alpha-Trehalose. 1-alpha-D-[(1->4)-alpha-D-Glucosyl](n-1)-alpha-D-glucopyranoside + H2O <=> alpha,alpha-Trehalose + Maltodextrin (R11256, EC 3.2.1.141). Catalysed by maltooligosyltrehalose trehalohydrolase: treZ (GWR55_09250).

Reaction sequence 3
1) Starch => D-Glucose 1-phosphate. Starch + Orthophosphate <=> Amylose + D-Glucose 1-phosphate (R02111, EC 2.4.1.1). Catalysed by glycogen phosphorylase: glgP (GWR55_18065); 4-alpha-glucanotransferase: malQ (GWR55_04205).
2) D-Glucose 1-phosphate <=> D-Glucose 6-phosphate (R08639, EC 5.4.2.2). Catalysed by phosphoglucomutase: GWR55_06820.

Further reactions
* D-Glucose 1-phosphate => CDP-glucose. CTP + D-Glucose 1-phosphate <=> Diphosphate + CDP-glucose (R00956, EC 2.7.7.33). Catalysed by glucose-1-phosphate cytidylyltransferase: rfbF (GWR55_15555).
* D-Glucose => D-Glucose 6-phosphate. ATP + D-Glucose <=> ADP + D-Glucose 6-phosphate (R00299, EC 2.7.1.2). Catalysed by glucokinase: GWR55_17400, glk (GWR55_17940).
* alpha,alpha-Trehalose => D-Glucose. alpha,alpha-Trehalose + H2O <=> 2 D-Glucose (R00010, EC 3.2.1.28). Catalysed by alpha,alpha-trehalase: GWR55_01160.
* D-Glucose 6-phosphate <=> D-Fructose 6-phosphate (R00771, EC 5.3.1.9). Catalysed by glucose-6-phosphate isomerase: pgi (GWR55_05595).
* UDP-glucose + D-Glucose 6-phosphate => alpha,alpha'-Trehalose 6-phosphate. UDP-glucose + alpha-D-Glucose 6-phosphate <=> UDP + alpha,alpha'-Trehalose 6-phosphate (R02737, EC 2.4.1.15). Catalysed by trehalose 6-phosphate synthase/phosphatase: GWR55_04520.
* alpha,alpha'-Trehalose 6-phosphate => alpha,alpha-Trehalose. alpha,alpha'-Trehalose 6-phosphate + H2O <=> alpha,alpha-Trehalose + Orthophosphate (R02778, EC 3.1.3.12). Catalysed by trehalose 6-phosphate phosphatase: otsB (GWR55_04525); trehalose 6-phosphate synthase/phosphatase: GWR55_04520.
* Cellobiose => D-Glucose. Cellobiose + H2O <=> 2 D-Glucose (R00306, EC 3.2.1.21). Catalysed by beta-glucosidase: GWR55_02190, GWR55_10435, GWR55_11315, bglX (GWR55_16080); beta-glucosidase: GWR55_09055.
* Cellodextrin => Cellobiose + D-Glucose. Cellodextrin + (n-2) H2O <=> (n-2) D-Glucose + Cellobiose (R02887, EC 3.2.1.21). Catalysed by beta-glucosidase: GWR55_02190, GWR55_10435, GWR55_11315, bglX; beta-glucosidase: GWR55_09055.
* Starch => D-Glucose. Starch + H2O <=> D-Glucose + Starch (R01790, EC 3.2.1.3). Catalysed by glucoamylase: GWR55_17910.
* Starch <=> Dextrin + Maltose (R02112, EC 3.2.1.1). Catalysed by alpha-amylase: GWR55_05380; maltose alpha-D-glucosyltransferase / alpha-amylase: treS (GWR55_09260).
* Maltose => D-Glucose. Maltose + H2O <=> 2 D-Glucose (R00028, EC 3.2.1.20). Catalysed by alpha-glucosidase: GWR55_06080.
* Maltose <=> alpha,alpha-Trehalose (R01557, EC 5.4.99.16). Catalysed by maltose alpha-D-glucosyltransferase / alpha-amylase: treS.
* Maltose => D-Glucose + Amylose. Amylose + n D-Glucose <=> n Maltose (R05196, EC 2.4.1.25). Catalysed by 4-alpha-glucanotransferase: malQ.
* Dextrin => D-Glucose. Dextrin + H2O <=> D-Glucose + Dextrin (R01791, EC 3.2.1.3). Catalysed by glucoamylase: GWR55_17910.
* Maltodextrin => Maltose. Maltodextrin + H2O <=> Maltose (R11262, EC 3.2.1.1). Catalysed by alpha-amylase: GWR55_05380; maltose alpha-D-glucosyltransferase / alpha-amylase: treS.
* Sucrose => D-Glucose + D-Fructose. Sucrose + H2O <=> D-Fructose + D-Glucose (R00801, EC 3.2.1.20, 3.2.1.26). Catalysed by alpha-glucosidase: GWR55_06080; beta-fructofuranosidase: GWR55_03015.
* D-Fructose => D-Fructose 6-phosphate. ATP + D-Fructose <=> ADP + D-Fructose 6-phosphate (R00760, EC 2.7.1.4). Catalysed by fructokinase: mak (GWR55_01645), GWR55_06175.
* Sucrose 6-phosphate => D-Fructose + D-Glucose 6-phosphate. Sucrose 6-phosphate + H2O <=> D-Fructose + D-Glucose 6-phosphate (R03921, EC 3.2.1.26). Catalysed by beta-fructofuranosidase: GWR55_03015.
* beta-D-Glucoside => D-Glucose. beta-D-Glucoside + H2O <=> D-Glucose + ROH (R03527, EC 3.2.1.21). Catalysed by beta-glucosidase: GWR55_02190, GWR55_10435, GWR55_11315, bglX; beta-glucosidase: GWR55_09055.

Name of this pathway: Starch and sucrose metabolism - Edaphobacter sp. 12200R-103
KEGG pathway eda00500
Class: Metabolism > Carbohydrate metabolism

Modules complete in this genome
* Glycogen biosynthesis, glucose-1P => glycogen/starch (M00854)
